Arginine and proline metabolism - Algibacter luteus
KEGG pathway alut00330
Organism: Algibacter luteus (Prokaryotes > Bacteria > Bacteroidota > Algibacter)
Projected from a reference pathway through KEGG orthologs, so not all of it need apply to this organism.
Only part of this genome's gene assignments is listed here.
Class: Metabolism > Amino acid metabolism

Proline metabolism (module M00972, complete in this genome):
Step 1: L-Ornithine <=> L-Glutamate 5-semialdehyde. L-Ornithine + 2-Oxoglutarate <=> L-Glutamate 5-semialdehyde + L-Glutamate (R00667, EC 2.6.1.13). Catalysed by ornithine--oxo-acid transaminase: rocD (O5O44_11415).
Step 2: L-Glutamate 5-semialdehyde <=> (S)-1-Pyrroline-5-carboxylate. L-Glutamate 5-semialdehyde <=> (S)-1-Pyrroline-5-carboxylate + H2O (R03314). Non-enzymatic.
Step 3: (S)-1-Pyrroline-5-carboxylate <=> L-Proline. L-Proline + NAD+ <=> (S)-1-Pyrroline-5-carboxylate + NADH + H+ (R01248, EC 1.5.1.2). Catalysed by pyrroline-5-carboxylate reductase: proC (O5O44_15805). Alternatively: L-Proline + NADP+ <=> (S)-1-Pyrroline-5-carboxylate + NADPH + H+ (R01251, EC 1.5.1.2). Catalysed by pyrroline-5-carboxylate reductase: proC.
Step 4: L-Proline => (S)-1-Pyrroline-5-carboxylate. L-Proline + Quinone <=> (S)-1-Pyrroline-5-carboxylate + Hydroquinone (R01253, EC 1.5.5.2). Catalysed by proline dehydrogenase: O5O44_09580.

Proline biosynthesis, glutamate => proline (module M00015, complete in this genome):
Step 1: L-Glutamate => L-Glutamyl 5-phosphate. ATP + L-Glutamate <=> ADP + L-Glutamyl 5-phosphate (R00239, EC 2.7.2.11). Catalysed by glutamate 5-kinase: proB (O5O44_15790).
Step 2: L-Glutamyl 5-phosphate => L-Glutamate 5-semialdehyde. L-Glutamate 5-semialdehyde + Orthophosphate + NADP+ <=> L-Glutamyl 5-phosphate + NADPH + H+ (R03313, EC 1.2.1.41). Catalysed by glutamate-5-semialdehyde dehydrogenase: O5O44_15795.
Step 3: L-Glutamate 5-semialdehyde <=> (S)-1-Pyrroline-5-carboxylate. L-Glutamate 5-semialdehyde <=> (S)-1-Pyrroline-5-carboxylate + H2O (R03314). Non-enzymatic.
Step 4: (S)-1-Pyrroline-5-carboxylate <=> L-Proline. Reaction R01251 (proC), as in step 3 of module M00972.

Further reactions:
L-Arginine => Agmatine. L-Arginine <=> Agmatine + CO2 (R00566, EC 4.1.1.19). Catalysed by arginine decarboxylase: O5O44_03660.
N4-Acetylaminobutanal => 4-Acetamidobutanoate. N4-Acetylaminobutanal + NAD+ + H2O <=> 4-Acetamidobutanoate + NADH + H+ (R05050, EC 1.2.1.3). Catalysed by aldehyde dehydrogenase (NAD+): O5O44_10590.
L-Glutamate 5-semialdehyde => L-Glutamate. L-Glutamate 5-semialdehyde + NADP+ + H2O <=> L-Glutamate + NADPH + H+ (R13148, EC 1.2.1.88). Catalysed by 1-pyrroline-5-carboxylate dehydrogenase: pruA (O5O44_13370).
Agmatine => N-Carbamoylputrescine. Agmatine + H2O <=> N-Carbamoylputrescine + Ammonia (R01416, EC 3.5.3.12). Catalysed by agmatine deiminase: O5O44_09305.
N-Carbamoylputrescine => Putrescine. N-Carbamoylputrescine + H2O <=> Putrescine + CO2 + Ammonia (R01152, EC 3.5.1.53). Catalysed by N-carbamoylputrescine amidase: O5O44_09300.
4-Aminobutyraldehyde => 4-Aminobutanoate. 4-Aminobutyraldehyde + NADP+ + H2O <=> 4-Aminobutanoate + NADPH + H+ (R01986, EC 1.2.1.3). Catalysed by aldehyde dehydrogenase (NAD+): O5O44_10590.
4-Aminobutyraldehyde => 4-Aminobutanoate. 4-Aminobutyraldehyde + NAD+ + H2O <=> 4-Aminobutanoate + NADH + H+ (R02549, EC 1.2.1.3). Catalysed by aldehyde dehydrogenase (NAD+): O5O44_10590.
Putrescine => N-Acetylputrescine. Acetyl-CoA + Putrescine <=> CoA + N-Acetylputrescine (R01154, EC 2.3.1.57). Catalysed by diamine N-acetyltransferase: O5O44_07695.
L-Glutamate 5-semialdehyde => L-Glutamate. L-Glutamate 5-semialdehyde + NAD+ + H2O <=> L-Glutamate + NADH + H+ (R00245, EC 1.2.1.88). Catalysed by 1-pyrroline-5-carboxylate dehydrogenase: pruA.
(S)-1-Pyrroline-5-carboxylate => L-Glutamate. (S)-1-Pyrroline-5-carboxylate + NAD+ + 2 H2O <=> L-Glutamate + NADH + H+ (R00707, EC 1.2.1.88). Catalysed by 1-pyrroline-5-carboxylate dehydrogenase: pruA.
L-1-Pyrroline-3-hydroxy-5-carboxylate => Hydroxyproline. Hydroxyproline + NAD+ <=> L-1-Pyrroline-3-hydroxy-5-carboxylate + NADH + H+ (R03291, EC 1.5.1.2). Catalysed by pyrroline-5-carboxylate reductase: proC.
L-1-Pyrroline-3-hydroxy-5-carboxylate => Hydroxyproline. Hydroxyproline + NADP+ <=> L-1-Pyrroline-3-hydroxy-5-carboxylate + NADPH + H+ (R03293, EC 1.5.1.2). Catalysed by pyrroline-5-carboxylate reductase: proC.
L-4-Hydroxyglutamate semialdehyde => L-erythro-4-Hydroxyglutamate. L-erythro-4-Hydroxyglutamate + NADH + H+ <=> L-4-Hydroxyglutamate semialdehyde + NAD+ + H2O (R05051, EC 1.2.1.88). Catalysed by 1-pyrroline-5-carboxylate dehydrogenase: pruA.
L-erythro-4-Hydroxyglutamate => (4R)-4-Hydroxy-2-oxoglutarate. L-erythro-4-Hydroxyglutamate + 2-Oxoglutarate <=> (4R)-4-Hydroxy-2-oxoglutarate + L-Glutamate (R05052, EC 2.6.1.1). Catalysed by aspartate aminotransferase: O5O44_13080, O5O44_13395.
L-1-Pyrroline-3-hydroxy-5-carboxylate => L-erythro-4-Hydroxyglutamate. L-1-Pyrroline-3-hydroxy-5-carboxylate + NAD+ + 2 H2O <=> L-erythro-4-Hydroxyglutamate + NADH + H+ (R04444, EC 1.2.1.88). Catalysed by 1-pyrroline-5-carboxylate dehydrogenase: pruA.
L-1-Pyrroline-3-hydroxy-5-carboxylate => L-erythro-4-Hydroxyglutamate. L-1-Pyrroline-3-hydroxy-5-carboxylate + NADP+ + 2 H2O <=> L-erythro-4-Hydroxyglutamate + NADPH + H+ (R04445, EC 1.2.1.88). Catalysed by 1-pyrroline-5-carboxylate dehydrogenase: pruA.

Modules complete in this genome:
Proline biosynthesis, glutamate => proline (M00015)
Proline degradation, proline => glutamate (M00970)
Proline metabolism (M00972)
